Pathway: IL-17 signaling pathway - Mirounga angustirostris (Northern elephant seal)
KEGG pathway mano04657
Organism: Mirounga angustirostris (Northern elephant seal) (Eukaryotes > Animals > Mammals > Carnivora)
Projected from a reference pathway through KEGG orthologs, so not all of it need apply to this organism.
Only part of this genome's gene assignments is listed here.
Class: Organismal Systems > Immune system

## Interactions and regulation (reference wiring, genes placed by orthology)
- The complex of IL17RA + IL17RB activates TRADD and TRAF6.
- TRADD activates FADD.
- FADD activates CASP3/CASP8.
- TRAF6 indirectly activates NFKB1/RELA and FOS group (FOS, FOSB, JUN, JUND, FOSL1).
- FOS group induces expression of IL4, IL5, IL13 and CCL17.
- NFKB1/RELA induces expression of IL4, IL5, IL13 and CCL17.
- IL17A activates the complex of IL17RA + IL17RC.
- The complex of IL17RA + IL17RC indirectly activates MAPK3/MAPK1 and GSK3B.
- GSK3B inhibits CEBPB by phosphorylation.
- CEBPB induces expression of 123847610 [CXCL5_6], CXCL8, CXCL10, 123854265 [CCL2], 123854266 [CCL7], CCL20, IL6, TNF, PTGS2, CSF2, MUC5AC/MUC5B, 123842441 [S100A8], S100A9 and 123856604 [MMP3].
- MAPK3/MAPK1 inhibits CEBPB by phosphorylation.
- TRAF3 inhibits the complex of IL17RA + IL17RC.
- The complex of TNFAIP3 + ANAPC5 inhibits TRAF6.
- The complex of TNFAIP3 + ANAPC5 binds the complex of IL17RA + IL17RC.
- TRAF6 activates the complex of MAP3K7 + TAB3 + TAB2 and CEBPB.
- TRAF6 indirectly activates MAPK13 group (MAPK13, MAPK14, MAPK11, MAPK12, MAPK8, MAPK10, MAPK9, MAPK3, MAPK1, MAPK7).
- The complex of MAP3K7 + TAB3 + TAB2 activates the complex of IKBKB + CHUK + IKBKG by phosphorylation.
- The complex of IKBKB + CHUK + IKBKG phosphorylates NFKBIA.
- MAPK13 group activates FOS group.
- FOS group induces expression of 123847610 [CXCL5_6], CXCL8, CXCL10, 123854265 [CCL2], 123854266 [CCL7], CCL20, IL6, TNF, PTGS2, CSF2, MUC5AC/MUC5B, 123842441 [S100A8], S100A9 and 123856604 [MMP3].
- NFKB1/RELA induces expression of 123847610 [CXCL5_6], CXCL8, CXCL10, 123854265 [CCL2], 123854266 [CCL7], CCL20, IL6, TNF, PTGS2, CSF2, MUC5AC/MUC5B, 123842441 [S100A8], S100A9 and 123856604 [MMP3].
- NFKB1/RELA dissociates from NFKBIA.
- IL17F activates the complex of IL17RA + IL17RC.
- USP25 inhibits TRAF6 and the complex of TRAF5 + TRAF2.
- The complex of TRAF5 + TRAF2 activates ELAVL1.
- The complex of TRAF5 + TRAF2 inhibits SRSF1.
- IL17C activates the complex of IL17RA + IL17RE.
- The complex of IL17RA + IL17RE activates TRAF6.
- TRAF6 indirectly activates NFKB1/RELA and FOS group.
- FOS group induces expression of IL1B and IFNG.
- NFKB1/RELA induces expression of IL1B and IFNG.
- IL17B activates IL17RB.
- IL17RB activates TRAF6.
- TRAF6 indirectly activates NFKB1/RELA and FOS group.

## Genes
- 123856604: matrix metalloproteinase-3 (stromelysin 1, progelatinase) [K01394; EC 3.4.24.17]
- CASP3 (123847841): caspase 3 [K02187; EC 3.4.22.56]
- FADD (123856859): FAS-associated death domain protein [K02373]
- NFKB1 (123848357): nuclear factor NF-kappa-B p105 subunit [K02580]
- GSK3B (123863417): glycogen synthase kinase 3 beta [K03083; EC 2.7.11.26]
- TNF (123836918): tumor necrosis factor superfamily, member 2 [K03156]
- TRADD (123855376): tumor necrosis factor receptor type 1-associated DEATH domain protein [K03171]
- TRAF2 (123850162): TNF receptor-associated factor 2 [K03173; EC 2.3.2.27]
- TRAF3 (123861941): TNF receptor-associated factor 3 [K03174]
- TRAF6 (123857227): TNF receptor-associated factor 6 [K03175; EC 2.3.2.27]
- ANAPC5 (123853102): anaphase-promoting complex subunit 5 [K03352]
- MAPK3 (123844599): mitogen-activated protein kinase 1/3 [K04371; EC 2.7.11.24]
- MAPK1 (123852845): mitogen-activated protein kinase 1/3 [K04371; EC 2.7.11.24]
- FOS (123861800): proto-oncogene protein c-fos [K04379]
- CASP8 (123838954): caspase 8 [K04398; EC 3.4.22.61]
- TAB2 (123836720): TAK1-binding protein 2 [K04404]
- MAP3K7 (123837945): mitogen-activated protein kinase kinase kinase 7 [K04427; EC 2.7.11.25]
- MAPK8 (123846619): mitogen-activated protein kinase 8/9/10 (c-Jun N-terminal kinase) [K04440; EC 2.7.11.24]
- MAPK10 (123848431): mitogen-activated protein kinase 8/9/10 (c-Jun N-terminal kinase) [K04440; EC 2.7.11.24]
- MAPK9 (123855200): mitogen-activated protein kinase 8/9/10 (c-Jun N-terminal kinase) [K04440; EC 2.7.11.24]
- MAPK13 (123836936): p38 MAP kinase [K04441; EC 2.7.11.24]
- MAPK14 (123837680): p38 MAP kinase [K04441; EC 2.7.11.24]
- MAPK11 (123843118): p38 MAP kinase [K04441; EC 2.7.11.24]
- MAPK12 (123843119): p38 MAP kinase [K04441; EC 2.7.11.24]
- JUN (123859556): transcription factor AP-1 [K04448]
- JUND (123833927): transcription factor jun-D [K04449]
- MAPK7 (123854473): mitogen-activated protein kinase 7 [K04464; EC 2.7.11.24]
- CHUK (123846760): inhibitor of nuclear factor kappa-B kinase subunit alpha [K04467; EC 2.7.11.10]
- FOSL1 (123856937): fos-like antigen 1 [K04502]
- IL1B (123851068): interleukin 1 beta [K04519]
- IFNG (123838392): interferon gamma [K04687]
- NFKBIA (123861526): NF-kappa-B inhibitor alpha [K04734]
- RELA (123856953): transcription factor p65 [K04735]
- IL17RA (123844094): interleukin 17 receptor A [K05164]
- IL17RB (123833706): interleukin 17 receptor B [K05165]
- IL17RC (123833573): interleukin 17 receptor C [K05166]
- IL17RE (123833571): interleukin-17 receptor E isoform X1 [K05168]
- IL6 (123836050): interleukin 6 [K05405]
- TBK1 (123843552): TANK-binding kinase 1 [K05410; EC 2.7.11.10]
- CSF2 (123852408): granulocyte-macrophage colony-stimulating factor [K05427]
- IL5 (123856200): interleukin 5 [K05428]
- IL4 (123852453): interleukin 4 [K05430]
- IL13 (123854154): interleukin 13 [K05435]
- IL17A (123836984): interleukin 17A [K05489]
- IL17B (123835549): interleukin 17B [K05490]
- IL17C (123855974): interleukin 17C [K05491]
- IL17F (123836411): interleukin 17F [K05494]
- 123847610: C-X-C motif chemokine 5/6 [K05506]
- 123854266: C-C motif chemokine 7 [K05509]
- IKBKB (123847978): inhibitor of nuclear factor kappa-B kinase subunit beta [K07209; EC 2.7.11.10]
- IKBKG (123851030): inhibitor of nuclear factor kappa-B kinase subunit gamma [K07210]
- FOSB (123855766): protein FosB [K09029]
- HSP90B1 (123843362): heat shock protein 90kDa beta [K09487]
- TRAF4 (123854330): TNF receptor-associated factor 4 [K09848]
- TRAF5 (123846097): TNF receptor-associated factor 5 [K09849]
- CXCL8 (123847611): interleukin 8 [K10030]
- CEBPB (123851891): CCAAT/enhancer binding protein (C/EBP), beta [K10048]
- USP25 (123863283): ubiquitin carboxyl-terminal hydrolase 25 [K11849; EC 3.4.19.12]
- TNFAIP3 (123836654): tumor necrosis factor, alpha-induced protein 3 [K11859; EC 3.4.19.12]
- PTGS2 (123845390): prostaglandin-endoperoxide synthase 2 [K11987; EC 1.14.99.1]
- CXCL10 (123848491): C-X-C motif chemokine 10 [K12671]
- TAB3 (123845311): TAK1-binding protein 3 [K12793]
- SRSF1 (123854176): serine/arginine-rich splicing factor 1 [K12890]
- ELAVL1 (123834151): ELAV-like protein 1 [K13088]
- MUC5AC (123857919): mucin-5 [K13908]
- MUC5B (123857920): mucin-5 [K13908]
- 123854265: C-C motif chemokine 2 [K14624]
- CCL20 (123838296): C-C motif chemokine 20 [K14625]
- CCL17 (123854968): C-C motif chemokine 17 [K21083]
- 123842441: protein S100-A8 [K21127]
- S100A9 (123845249): protein S100-A9 [K21128]
